One subsystem of EMBL GEMs Thermoanaerobacter cellulolyticus NA10, a genome-scale metabolic model of Thermoanaerobacter cellulolyticus NA10: 3 reactions and 3 genes.
The model file names no subsystems; reactions are grouped by the subsystem or pathway that their identifiers have in BiGG, VMH, KEGG or MetaCyc, so a group may be only a fragment of its pathway.

1. Beta-glucosidase, EC 3.2.1.74
   H2O + Cellobiose → 2 D-Glucose  (cytosol)
   Genes: WP_045166223.1

2. Alpha glucosidase, EC 3.2.1.20
   H2O + Maltose → 2 D-Glucose  (cytosol)
   Genes: WP_045164503.1

3. Maltose phosphorylase, EC 2.4.1.8
   Maltose + Phosphate → D-Glucose + Beta D Glucose 1 phosphate  (cytosol)
   Genes: WP_045164477.1

Genes: WP_045166223.1, WP_045164503.1, WP_045164477.1

Subsystem: Starch and sucrose metabolism